Organism: Hordeum vulgare
Source: MapMan bin assignment (PLAZA 5.0)

Genes assigned to this bin (1):
- Horvu_MOREX_5H01G662300

MapMan bin: RNA biosynthesis > RNA polymerase II-dependent transcription > transcription elongation > TFIIs transcription elongation factor
Identifier: 15.3.5.6
Parent bin: RNA biosynthesis > RNA polymerase II-dependent transcription > transcription elongation
